Target: A6J2R7
Organism: Rattus norvegicus (translated from human by orthology)
Identifier: A6J2R7

Regulation collected from pathway and interaction resources:
A6IUK8 regulates transcription of A6J2R7 [HTRIdb; PMID 21245298]
Atf6 (Cyclic AMP-dependent transcription factor ATF-6 alpha) induces transcription of A6J2R7 [TRRUST, DoRothEA confidence D; PMID 16579971]
Srebf2 induces transcription of A6J2R7 [ARACNe-GTEx, ENCODE-proximal, TFactS, DoRothEA confidence A; PMID 15760897]